A KEGG organism pathway
Organism: Lates calcarifer (barramundi perch) (Eukaryotes > Animals > Fishes > other Teleostei)
Projected from a reference pathway through KEGG orthologs, so not all of it need apply to this organism.

Reaction sequence 1 (genes listed for only part of it):
Step 1: L-Methionine => S-Adenosyl-L-methionine. Orthophosphate + Diphosphate + S-Adenosyl-L-methionine <=> ATP + L-Methionine + H2O (R00177, EC 2.5.1.6). Catalysed by S-adenosylmethionine synthetase: mat2ab (108878602), mat2b (108873651), mat1a (108884504), mat2aa (108879869), 108891275, mat2al (108895478), 108891984.
Step 2: S-Adenosyl-L-methionine => S-Adenosylmethioninamine. S-Adenosyl-L-methionine + H+ <=> S-Adenosylmethioninamine + CO2 (R00178, EC 4.1.1.50). Catalysed by S-adenosylmethionine decarboxylase: amd1 (108899323).
Step 3: S-Adenosylmethioninamine => 5'-Methylthioadenosine. S-Adenosylmethioninamine + Putrescine <=> 5'-Methylthioadenosine + Spermidine (R01920, EC 2.5.1.16). Catalysed by spermidine synthase: srm (108876578).
Step 4: 5'-Methylthioadenosine => 5-Methylthio-D-ribose. Reaction R01401. No gene is listed for this step.
Step 5: 5-Methylthio-D-ribose => S-Methyl-5-thio-D-ribose 1-phosphate. Reaction R04143. No gene is listed for this step.
- Alternative to steps 4-5: 5'-Methylthioadenosine => S-Methyl-5-thio-D-ribose 1-phosphate. 5'-Methylthioadenosine + Orthophosphate <=> Adenine + S-Methyl-5-thio-D-ribose 1-phosphate (R01402, EC 2.4.2.28). Catalysed by 5'-methylthioadenosine phosphorylase: mtap (108896540); purine-nucleoside/S-methyl-5'-thioadenosine phosphorylase / adenosine deaminase: lacc1 (108881980).
Step 6: S-Methyl-5-thio-D-ribose 1-phosphate <=> S-Methyl-5-thio-D-ribulose 1-phosphate (R04420, EC 5.3.1.23). Catalysed by methylthioribose-1-phosphate isomerase: mri1 (108875659).
Step 7: S-Methyl-5-thio-D-ribulose 1-phosphate => 2,3-Diketo-5-methylthiopentyl-1-phosphate. S-Methyl-5-thio-D-ribulose 1-phosphate <=> 2,3-Diketo-5-methylthiopentyl-1-phosphate + H2O (R07392, EC 4.2.1.109). Catalysed by methylthioribulose-1-phosphate dehydratase: apip (108887806).
Step 8: 2,3-Diketo-5-methylthiopentyl-1-phosphate => 2-Hydroxy-3-keto-5-methylthiopentenyl-1-phosphate. Reaction R07393. No gene is listed for this step.
Step 9: 2-Hydroxy-3-keto-5-methylthiopentenyl-1-phosphate => 1,2-Dihydroxy-5-(methylthio)pent-1-en-3-one. Reaction R07394. No gene is listed for this step.
- Alternative to steps 8-9: 2,3-Diketo-5-methylthiopentyl-1-phosphate => 1,2-Dihydroxy-5-(methylthio)pent-1-en-3-one. 2,3-Diketo-5-methylthiopentyl-1-phosphate + H2O <=> 1,2-Dihydroxy-5-(methylthio)pent-1-en-3-one + Orthophosphate (R07395, EC 3.1.3.77). Catalysed by enolase-phosphatase E1: enoph1 (108895475).
Step 10: 1,2-Dihydroxy-5-(methylthio)pent-1-en-3-one => 4-Methylthio-2-oxobutanoic acid. 1,2-Dihydroxy-5-(methylthio)pent-1-en-3-one + Oxygen <=> 4-Methylthio-2-oxobutanoic acid + Formate (R07364, EC 1.13.11.54). Catalysed by 1,2-dihydroxy-3-keto-5-methylthiopentene dioxygenase: adi1 (108896096).
Step 11: 4-Methylthio-2-oxobutanoic acid => L-Methionine. 4-Methylthio-2-oxobutanoic acid + L-Glutamate <=> L-Methionine + 2-Oxoglutarate (R07396, EC 2.6.1.5). Catalysed by tyrosine aminotransferase: tat (108902254).

Reaction sequence 2:
Step 1: L-Methionine => S-Adenosyl-L-methionine. Reaction R00177 (mat2ab, mat2b, mat1a, mat2aa, 108891275, mat2al, 108891984), as in step 1 of reaction sequence 1.
Step 2: S-Adenosyl-L-methionine => S-Adenosyl-L-homocysteine. S-Adenosyl-L-methionine + DNA cytosine <=> S-Adenosyl-L-homocysteine + 5-Methylcytosine in DNA (R04858, EC 2.1.1.37). Catalysed by DNA (cytosine-5)-methyltransferase 1: dnmt1 (108902999); DNA (cytosine-5)-methyltransferase 3: 108888898, dnmt3ab (108902000); DNA (cytosine-5)-methyltransferase 3B: 108873305, dnmt3bb.1 (108873297), dnmt3ba (108890497).
Step 3: S-Adenosyl-L-homocysteine => L-Homocysteine. S-Adenosyl-L-homocysteine + H2O <=> Adenosine + L-Homocysteine (R00192, EC 3.13.2.1). Catalysed by adenosylhomocysteinase: ahcyl1 (108876427), ahcyl2b (108890592), 108875430, ahcy (108884391).
Step 4: L-Serine + L-Homocysteine => L-Cystathionine. L-Serine + L-Homocysteine <=> L-Cystathionine + H2O (R01290, EC 4.2.1.22). Catalysed by cystathionine beta-synthase: cbsa (108892833), cbsb (108880433).

Further reactions:
- L-Cystathionine => L-Homocysteine. L-Cystathionine + H2O <=> L-Homocysteine + Ammonia + Pyruvate (R01286, EC 4.4.1.13). Catalysed by kynurenine---oxoglutarate transaminase / cysteine-S-conjugate beta-lyase / glutamine---phenylpyruvate transaminase: 108874059, 108874060, 108878962.
- L-Homocysteine => L-Methionine. 5-Methyltetrahydrofolate + L-Homocysteine <=> Tetrahydrofolate + L-Methionine (R00946, EC 2.1.1.13). Catalysed by 5-methyltetrahydrofolate--homocysteine methyltransferase: mtr (108876765).
- L-Cystathionine <=> L-Cysteine. L-Cystathionine + H2O <=> L-Cysteine + Ammonia + 2-Oxobutanoate (R01001, EC 4.4.1.1). Catalysed by cystathionine gamma-lyase: cth (108881260).
- 4-Methylthio-2-oxobutanoic acid => L-Methionine. L-Methionine + H2O + Oxygen <=> 4-Methylthio-2-oxobutanoic acid + Ammonia + Hydrogen peroxide (R00648, EC 1.4.3.2). Catalysed by L-amino-acid oxidase: il4i1 (108900578), 108902378, 108902379.
- S-Adenosyl-L-methionine => S-Adenosyl-L-homocysteine. S-Adenosyl-L-methionine + Glycine <=> S-Adenosyl-L-homocysteine + Sarcosine (R00367, EC 2.1.1.20). Catalysed by glycine N-methyltransferase: gnmt (108898000).
- S-Adenosylmethioninamine => 5'-Methylthioadenosine. S-Adenosylmethioninamine + Spermidine <=> 5'-Methylthioadenosine + Spermine (R02869, EC 2.5.1.22). Catalysed by spermine synthase: sms (108893544).
- 1,2-Dihydroxy-5-(methylthio)pent-1-en-3-one => 3-(Methylthio)propanoate. 1,2-Dihydroxy-5-(methylthio)pent-1-en-3-one + Oxygen <=> 3-(Methylthio)propanoate + Formate + CO (R07363, EC 1.13.11.53). Catalysed by 1,2-dihydroxy-3-keto-5-methylthiopentene dioxygenase: adi1.
- L-Homocysteine => L-Methionine. Betaine + L-Homocysteine <=> N,N-Dimethylglycine + L-Methionine (R02821, EC 2.1.1.5). Catalysed by betaine-homocysteine S-methyltransferase: 108878770, bhmt (108895445), 108882050, 108882056.
- L-Homocysteine => L-Methionine. S-Methyl-L-methionine + L-Homocysteine <=> 2 L-Methionine (R11063, EC 2.1.1.10). Catalysed by homocysteine S-methyltransferase: zgc:172121 (108878853).
- 2-Oxobutanoate <=> (S)-2-Aminobutanoate. (S)-2-Aminobutanoate + 2-Oxoglutarate <=> 2-Oxobutanoate + L-Glutamate (R10991, EC 2.6.1.42). Catalysed by branched-chain amino acid aminotransferase: bcat1 (108899815), 108880595.
- (S)-2-Aminobutanoate => gamma-L-Glutamyl-L-2-aminobutyrate. ATP + L-Glutamate + (S)-2-Aminobutanoate <=> ADP + Orthophosphate + gamma-L-Glutamyl-L-2-aminobutyrate (R10993, EC 6.3.2.2). Catalysed by glutamate---cysteine ligase catalytic subunit: gclc (108891100); glutamate---cysteine ligase regulatory subunit: gclm (108881383).
- gamma-L-Glutamyl-L-2-aminobutyrate => Ophthalmate. ATP + gamma-L-Glutamyl-L-2-aminobutyrate + Glycine <=> ADP + Orthophosphate + Ophthalmate (R10994, EC 6.3.2.3). Catalysed by glutathione synthase: gss (108882688), 108882690.
- 2-Oxobutanoate <=> (S)-2-Aminobutanoate. L-Alanine + 2-Oxobutanoate <=> Pyruvate + (S)-2-Aminobutanoate (R10992, EC 2.6.1.44). Catalysed by alanine-glyoxylate transaminase / (R)-3-amino-2-methylpropionate-pyruvate transaminase: 108873989, 108873991.
- L-Cysteine <=> Pyruvate. L-Cysteine + H2O <=> Hydrogen sulfide + Pyruvate + Ammonia (R00782, EC 4.4.1.1, 4.4.1.13). Catalysed by kynurenine---oxoglutarate transaminase / cysteine-S-conjugate beta-lyase / glutamine---phenylpyruvate transaminase: 108874059, 108874060, 108878962; cystathionine gamma-lyase: cth.
- L-Cysteine => 3-Sulfino-L-alanine. L-Cysteine + Oxygen <=> 3-Sulfino-L-alanine (R00893, EC 1.13.11.20). Catalysed by cysteine dioxygenase: cdo1 (108882107).
- 3-Sulfino-L-alanine => 3-Sulfinylpyruvate. 3-Sulfino-L-alanine + 2-Oxoglutarate <=> 3-Sulfinylpyruvate + L-Glutamate (R02619, EC 2.6.1.1). Catalysed by aspartate aminotransferase, cytoplasmic: 108880832, got1l1 (108878719), got1 (108884141); aspartate aminotransferase, mitochondrial: got2b (108877798).
- Mercaptopyruvate => 3-Mercaptolactate. 3-Mercaptolactate + NAD+ <=> Mercaptopyruvate + NADH + H+ (R03104, EC 1.1.1.27). Catalysed by L-lactate dehydrogenase: ldhbb (108888523), 108899720, 108897527, ldha (108875304).
- Mercaptopyruvate => Pyruvate. Mercaptopyruvate + Thioredoxin <=> Hydrogen sulfide + Pyruvate + Thioredoxin disulfide (R03105, EC 2.8.1.2). Catalysed by thiosulfate/3-mercaptopyruvate sulfurtransferase: 108877645, 108877646, 108889061.
- L-Cysteine <=> Mercaptopyruvate. L-Cysteine + 2-Oxoglutarate <=> Mercaptopyruvate + Glutamate (R00896, EC 2.6.1.1). Catalysed by aspartate aminotransferase, cytoplasmic: 108880832, got1l1, got1; aspartate aminotransferase, mitochondrial: got2b.
- L-Cysteate <=> 3-Sulfopyruvate. L-Cysteate + 2-Oxoglutarate <=> 3-Sulfopyruvate + L-Glutamate (R02433, EC 2.6.1.1). Catalysed by aspartate aminotransferase, cytoplasmic: 108880832, got1l1, got1; aspartate aminotransferase, mitochondrial: got2b.
- L-Cystine => Thiocysteine. L-Cystine + H2O <=> Pyruvate + Ammonia + Thiocysteine (R02408, EC 4.4.1.1, 4.4.1.13). Catalysed by kynurenine---oxoglutarate transaminase / cysteine-S-conjugate beta-lyase / glutamine---phenylpyruvate transaminase: 108874059, 108874060, 108878962; cystathionine gamma-lyase: cth.
- L-Serine => Dehydroalanine. L-Serine <=> Dehydroalanine + H2O (R00590, EC 4.3.1.17). Catalysed by L-serine/L-threonine ammonia-lyase: 108878063, sdsl (108898024).
- O-Phospho-L-serine <=> 3-Phosphonooxypyruvate. O-Phospho-L-serine + 2-Oxoglutarate <=> 3-Phosphonooxypyruvate + L-Glutamate (R04173, EC 2.6.1.52). Catalysed by phosphoserine aminotransferase: psat1 (108881299).
- 3-Phosphonooxypyruvate <=> 3-Phospho-D-glycerate. 3-Phospho-D-glycerate + NAD+ <=> 3-Phosphonooxypyruvate + NADH + H+ (R01513, EC 1.1.1.95). Catalysed by D-3-phosphoglycerate dehydrogenase / 2-oxoglutarate reductase: phgdh (108888704).
- (2R)-3-Sulfolactate <=> 3-Sulfopyruvate. (2R)-3-Sulfolactate + NAD+ <=> 3-Sulfopyruvate + NADH + H+ (R07136, EC 1.1.1.37). Catalysed by malate dehydrogenase: 108882538, mdh1ab (108873238); malate dehydrogenase: mdh2 (108888566).

Compounds on the reference map, across all species:
S-Adenosyl-L-methionine; S-Adenosyl-L-homocysteine; Pyruvate; L-Alanine; L-Aspartate; Glutathione; Sulfate; L-Serine; L-Methionine; Sulfite; L-Cysteine; 2-Oxobutanoate; L-Homocysteine; 5'-Methylthioadenosine; 3-Phospho-D-glycerate; L-Homoserine; Hydrogen sulfide; Methanethiol; L-Aspartate 4-semialdehyde; L-Cystine; L-Cysteate; 3-Sulfino-L-alanine; D-Cysteine; Mercaptopyruvate; O-Acetyl-L-serine; O-Phospho-L-serine; O-Acetyl-L-homoserine; O-Phospho-L-homoserine; O-Succinyl-L-homoserine; S-Adenosylmethioninamine; 4-Methylthio-2-oxobutanoic acid; 1-Aminocyclopropane-1-carboxylate; L-Homocystine; Thiocysteine; Dehydroalanine; L-Cystathionine; (S)-2-Aminobutanoate; L-Methionine S-oxide; 4-Phospho-L-aspartate; 5-Methylthio-D-ribose; N-Formylmethionine; 3-Phosphonooxypyruvate; S-Inosyl-L-homocysteine; S-Ribosyl-L-homocysteine; S-Methyl-5-thio-D-ribose 1-phosphate; S-Methyl-5-thio-D-ribulose 1-phosphate; Nicotianamine; Aminoacyl-L-methionine; S-Glutathionyl-L-cysteine; 3-Sulfinylpyruvate; 3-Sulfopyruvate; 3-Mercaptolactate; S-Sulfo-L-cysteine; Ethylene; 3-(Methylthio)propanoate; Sulfur dioxide; 1-Deoxy-D-xylulose 5-phosphate; HSO3-; (S)-3-Sulfolactate; (2R)-3-Sulfolactate; 1,2-Dihydroxy-5-(methylthio)pent-1-en-3-one; 2,3-Diketo-5-methylthiopentyl-1-phosphate; 2-Hydroxy-3-keto-5-methylthiopentenyl-1-phosphate; N-Acyl-L-homoserine lactone; 5'-S-Methyl-5'-thioinosine; gamma-L-Glutamyl-L-2-aminobutyrate; Ophthalmate; S-Methyl-1-thio-D-xylulose 5-phosphate

This pathway is Cysteine and methionine metabolism - Lates calcarifer (barramundi perch).
KEGG pathway lcf00270
Class: Metabolism > Amino acid metabolism

Cysteine and methionine are sulfur-containing amino acids. Cysteine is synthesized from serine through different pathways in different organism groups. In bacteria and plants, cysteine is converted from serine (via acetylserine) by transfer of hydrogen sulfide. In animals, methionine-derived homocysteine is used as sulfur source and its condensation product with serine (cystathionine) is converted to cysteine. Cysteine is metabolized to pyruvate in multiple routes. Methionine is an essential amino acid, which animals cannot synthesize. In bacteria and plants, methionine is synthesized from aspartate. S-Adenosylmethionine (SAM), synthesized from methionine and ATP, is a methyl group donor in many important transfer reactions including DNA methylation for regulation of gene expression. SAM may also be used to regenerate methionine in the methionine salvage pathway.

Modules complete in this genome:
- Methionine degradation (M00035)
- Methionine salvage pathway (M00034)
- Cysteine biosynthesis, homocysteine + serine => cysteine (M00338)

Related pathways:
- Glycolysis / Gluconeogenesis; Alanine, aspartate and glutamate metabolism; Glycine, serine and threonine metabolism; Valine, leucine and isoleucine biosynthesis; Taurine and hypotaurine metabolism; Glutathione metabolism; Pyruvate metabolism; Propanoate metabolism; Pantothenate and CoA biosynthesis; Terpenoid backbone biosynthesis; Sulfur metabolism
